One subsystem of EMBL GEMs Nitrosomonas marina Nm22, a genome-scale metabolic model of Nitrosomonas marina Nm22: 3 reactions.
The model file names no subsystems; reactions are grouped by the subsystem or pathway that their identifiers have in BiGG, VMH, KEGG or MetaCyc, so a group may be only a fragment of its pathway.

1. Galactose 1 phosphate uridylyltransferase, EC 2.7.7.64
   Alpha-D-Galactose 1-phosphate + H+ + UTP <=> Diphosphate + UDPgalactose  (cytosol)

2. Beta-glucuronidase (tryptophanyl)
   H2O + Tryptophanyl-beta-D-glucuronide => D-Glucuronate + H+ + L-Tryptophan  (cytosol)

3. Glucuronosyltransferase (tryptophanyl)
   L-Tryptophan + UDP-D-glucuronate <=> UDP + Tryptophanyl-beta-D-glucuronide  (cytosol)

Subsystem: Galactose metabolism